Carbon fixation pathways in prokaryotes - Thalassospira tepidiphila
KEGG pathway ttb00720
Organism: Thalassospira tepidiphila (Prokaryotes > Bacteria > Alphaproteobacteria > Thalassospira)
Derived from the reference map by orthology, which does not show that the pathway is active here.
Only part of this genome's gene assignments is listed here.
Class: Metabolism > Energy metabolism

Reductive citrate cycle (Arnon-Buchanan cycle) (module M00173, partly present)
1. Acetyl-CoA => Pyruvate. Reaction R01196 or R10866.
2. Pyruvate => Phosphoenolpyruvate. Reaction R00199 or R00206.
3. Phosphoenolpyruvate => Oxaloacetate. Reaction R00345.
Alternative to steps 2-3: Pyruvate => Oxaloacetate. ATP + Pyruvate + HCO3- <=> ADP + Orthophosphate + Oxaloacetate (R00344, EC 6.4.1.1). Catalysed by pyruvate carboxylase: MACH01_33230.
4. Oxaloacetate => (S)-Malate. (S)-Malate + NAD+ <=> Oxaloacetate + NADH + H+ (R00342, EC 1.1.1.37). Catalysed by malate dehydrogenase: mdh (MACH01_02360).
5. (S)-Malate <=> Fumarate. (S)-Malate <=> Fumarate + H2O (R01082, EC 4.2.1.2). Catalysed by fumarate hydratase, class I: MACH01_25600; fumarate hydratase, class II: fumC (MACH01_06690).
6. Fumarate <=> Succinate. Quinone + Succinate <=> Hydroquinone + Fumarate (R02164, EC 1.3.5.1). Catalysed by succinate dehydrogenase flavoprotein subunit: MACH01_34310; succinate dehydrogenase iron-sulfur subunit: MACH01_34300; succinate dehydrogenase cytochrome b subunit: MACH01_34330; succinate dehydrogenase membrane anchor subunit: sdhD (MACH01_34320).
7. Succinate => Succinyl-CoA. ATP + Succinate + CoA <=> ADP + Orthophosphate + Succinyl-CoA (R00405, EC 6.2.1.5). Catalysed by succinyl-CoA synthetase alpha subunit: MACH01_02340; succinyl-CoA synthetase beta subunit: sucC (MACH01_02350).
8. Succinyl-CoA => 2-Oxoglutarate. Reaction R01197.
9. 2-Oxoglutarate => Isocitrate. Isocitrate + NADP+ <=> 2-Oxoglutarate + CO2 + NADPH + H+ (R00267, EC 1.1.1.42). Catalysed by isocitrate dehydrogenase: MACH01_08570.
10. Isocitrate => cis-Aconitate. Isocitrate <=> cis-Aconitate + H2O (R01900, EC 4.2.1.3). Catalysed by aconitate hydratase A / 2-methylisocitrate dehydratase: MACH01_32070.
11. cis-Aconitate => Citrate. Citrate <=> cis-Aconitate + H2O (R01325, EC 4.2.1.3). Catalysed by aconitate hydratase A / 2-methylisocitrate dehydratase: MACH01_32070.
12. Citrate => (3S)-Citryl-CoA. Reaction R01322.
13. (3S)-Citryl-CoA => Oxaloacetate + Acetyl-CoA. Reaction R00354.

Further reactions
Acetyl-CoA => Malonyl-CoA. ATP + Acetyl-CoA + HCO3- <=> ADP + Orthophosphate + Malonyl-CoA (R00742, EC 6.4.1.2). Catalysed by acetyl-CoA carboxylase, biotin carboxylase subunit: accC_2 (MACH01_12690); acetyl-CoA carboxylase carboxyl transferase subunit alpha: accA (MACH01_05620); acetyl-CoA carboxylase carboxyl transferase subunit beta: accD (MACH01_36360).
(S)-Methylmalonyl-CoA => (R)-Methylmalonyl-CoA. (R)-Methylmalonyl-CoA <=> (S)-Methylmalonyl-CoA (R02765, EC 5.1.99.1). Catalysed by methylmalonyl-CoA/ethylmalonyl-CoA epimerase: MACH01_15620.
L-Malyl-CoA <=> Acetyl-CoA + Glyoxylate (R00473, EC 4.1.3.24). Catalysed by malyl-CoA/(S)-citramalyl-CoA lyase: MACH01_05680.
Propanoyl-CoA => L-erythro-3-Methylmalyl-CoA. Propanoyl-CoA + Glyoxylate <=> L-erythro-3-Methylmalyl-CoA (R00934, EC 4.1.3.24). Catalysed by malyl-CoA/(S)-citramalyl-CoA lyase: MACH01_05680.
(3S)-Citramalyl-CoA <=> Acetyl-CoA + Pyruvate (R00237, EC 4.1.3.25). Catalysed by malyl-CoA/(S)-citramalyl-CoA lyase: MACH01_05680.
Acetoacetyl-CoA => Acetyl-CoA. 2 Acetyl-CoA <=> CoA + Acetoacetyl-CoA (R00238, EC 2.3.1.9). Catalysed by acetyl-CoA C-acetyltransferase: MACH01_04470, MACH01_30840, MACH01_34490.
10-Formyltetrahydrofolate => 5,10-Methenyltetrahydrofolate. 5,10-Methenyltetrahydrofolate + H2O <=> 10-Formyltetrahydrofolate + H+ (R01655, EC 3.5.4.9). Catalysed by methylenetetrahydrofolate dehydrogenase (NADP+) / methenyltetrahydrofolate cyclohydrolase: folD (MACH01_02890).
5,10-Methenyltetrahydrofolate => 5,10-Methylenetetrahydrofolate. 5,10-Methylenetetrahydrofolate + NADP+ <=> 5,10-Methenyltetrahydrofolate + NADPH (R01220, EC 1.5.1.5). Catalysed by methylenetetrahydrofolate dehydrogenase (NADP+) / methenyltetrahydrofolate cyclohydrolase: folD.
Acetate => Acetyl-CoA. ATP + Acetate + CoA <=> AMP + Diphosphate + Acetyl-CoA (R00235, EC 6.2.1.1). Catalysed by acetyl-CoA synthetase: acsA (MACH01_00630).
